Glycine biosynthesis in Ectothiorhodospira marina

Class: Amino-acid biosynthesis. Proteins placed by automatic annotation (unreviewed entries).

Sub-pathway: glycine from L-serine
Step 1 of 1: glycine hydroxymethyltransferase (EC 2.1.2.1). Genes: glyA (SAMN05444515_101184, A0A1H7FCL2)
  (6R)-5,10-methylene-5,6,7,8-tetrahydrofolate + glycine + H2O = (6S)-5,6,7,8-tetrahydrofolate + L-serine [RHEA:15481]
